Pentose phosphate pathway - Candidatus Nesciobacter abundans
KEGG pathway nabu00030
Organism: Candidatus Nesciobacter abundans (Prokaryotes > Bacteria > Alphaproteobacteria > Nesciobacter)
Projected from a reference pathway through KEGG orthologs, so not all of it need apply to this organism.
Only part of this genome's gene assignments is listed here.
Class: Metabolism > Carbohydrate metabolism

[Reactions]
- Sedoheptulose 7-phosphate + D-Glyceraldehyde 3-phosphate <=> D-Erythrose 4-phosphate + D-Fructose 6-phosphate (R08575, EC 2.2.1.2). Catalysed by transaldolase: FZC36_00995.
